Cysteine biosynthesis in Methanomassiliicoccaceae archaeon DOK

Genome GCA_009911715.1 (Thermoplasmatota); 4 of 8 orthologous groups present.

- CysH, Phosphoadenylyl sulfate (PAPS) reductase (COG0175; EC 1.8.4.8): JS82_01585 (QHK16890.1, 648 aa), JS82_04050 (QHK17319.1, 643 aa)
  [thioredoxin]-disulfide + sulfite + adenosine 3',5'-bisphosphate + 2 H(+) = [thioredoxin]-dithiol + 3'-phosphoadenylyl sulfate
- CysI, Sulfite reductase beta subunit (hemoprotein) (COG0155; EC 1.8.1.2): JS82_03595 (QHK17240.1, 512 aa)
  hydrogen sulfide + 3 NADP(+) + 3 H2O = sulfite + 3 NADPH + 4 H(+)
- CysE, Serine acetyltransferase (COG1045; EC 2.3.1.30): JS82_04045 (QHK17318.1, 221 aa)
  L-serine + acetyl-CoA = O-acetyl-L-serine + CoA
- CysK, Cysteine synthase (COG0031; EC 2.5.1.47): JS82_03585 (QHK17239.1, 301 aa)
  O-acetyl-L-serine + hydrogen sulfide = L-cysteine + acetate
Not found in this genome: CysN (COG2895), MET3 (COG2046), CysC (COG0529), CysJ (COG0369)
